One subsystem of EMBL GEMs Polaribacter irgensii 23 P, a genome-scale metabolic model of Polaribacter irgensii 23 P: 98 reactions and 82 genes.
The model file names no subsystems; reactions are grouped by the subsystem or pathway that their identifiers have in BiGG, VMH, KEGG or MetaCyc, so a group may be only a fragment of its pathway.

1. 4-aminobenzoate synthase, EC 4.1.3.38
   4-amino-4-deoxychorismate => 4-Aminobenzoate + H+ + Pyruvate  (cytosol)
   Genes: WP_004568634.1

2. Dihydropteroate synthase, EC 2.5.1.15
   4-Aminobenzoate + 6-hydroxymethyl-dihydropterin pyrophosphate => Dihydropteroate + Diphosphate  (cytosol)
   Genes: WP_004568946.1

3. Dihydrofolate synthase, EC 6.3.2.17
   ATP + Dihydropteroate + L-Glutamate => ADP + 7,8-Dihydrofolate + H+ + Phosphate  (cytosol)
   Genes: WP_004569908.1

4. Dihydrofolate reductase, EC 1.5.1.3
   7,8-Dihydrofolate + H+ + NADPH <=> NADP+ + 5,6,7,8-Tetrahydrofolate  (cytosol)
   Genes: WP_004570408.1

5. 1-deoxy-D-xylulose 5-phosphate synthase, EC 2.2.1.7
   Glyceraldehyde 3-phosphate + H+ + Pyruvate => CO2 + 1-deoxy-D-xylulose 5-phosphate  (cytosol)
   Genes: WP_004569276.1

6. Pyridoxine 5'-phosphate synthase
   1-deoxy-D-xylulose 5-phosphate + NAD+ + O-Phospho-4-hydroxy-L-threonine => CO2 + H+ + 2 H2O + NADH + Pyridoxine 5'-phosphate + Phosphate  (cytosol)
   Genes: WP_004569557.1 or (WP_004568977.1 and WP_004569557.1)

7. Pyridoxine 5'-phosphate oxidase, EC 1.4.3.5
   O2 + Pyridoxine 5'-phosphate => Hydrogen peroxide + Pyridoxal 5'-phosphate  (cytosol)
   Genes: WP_004570020.1 or WP_004570591.1

8. D-alanine transaminase
   D-Alanine + Pyridoxal 5'-phosphate => Pyridoxamine 5'-phosphate + Pyruvate  (cytosol)
   Genes: WP_004570664.1

9. Hypothetical enyme, EC 3.1.3.74
   H2O + Pyridoxamine 5'-phosphate => Phosphate + Pyridoxamine  (cytosol)

10. Pyridoxamine 5'-phosphate oxidase, EC 1.4.3.5
   H2O + O2 + Pyridoxamine 5'-phosphate => Hydrogen peroxide + Ammonium + Pyridoxal 5'-phosphate  (cytosol)
   Genes: WP_004570020.1 or WP_004570591.1

11. Alanine transaminase
   L-Alanine + Pyridoxal 5'-phosphate => Pyridoxamine 5'-phosphate + Pyruvate  (cytosol)
   Genes: WP_004570664.1

12. Thiazole phosphate synthesis
   ATP + Dehydroglycine + 1-deoxy-D-xylulose 5-phosphate + H+ + IscS with bound sulfur + NADPH => 4-Methyl-5-(2-phosphoethyl)-thiazole + AMP + CO2 + 2 H2O + IscS sulfur acceptor protein + NADP+ + Diphosphate  (cytosol)

13. Thiamine-phosphate diphosphorylase, EC 2.5.1.3
   2-Methyl-4-amino-5-hydroxymethylpyrimidine diphosphate + 4-Methyl-5-(2-phosphoethyl)-thiazole + H+ => Diphosphate + Thiamin monophosphate  (cytosol)
   Genes: WP_004570247.1 or WP_004570249.1

14. Thiamine-phosphate kinase, EC 2.7.4.16
   ATP + Thiamin monophosphate => ADP + Thiamine diphosphate  (cytosol)
   Genes: WP_004569451.1

15. 2-oxoglutarate decarboxylase, EC 4.1.1.71
   2-Oxoglutarate + H+ + Thiamine diphosphate => CO2 + Succinate semialdehyde-thiamin diphosphate anion  (cytosol)
   Genes: WP_004570359.1

16. 2-succinyl-6-hydroxy-2,4-cyclohexadiene 1-carboxylate synthase
   Isochorismate + Succinate semialdehyde-thiamin diphosphate anion => 2-Succinyl-6-hydroxy-2,4-cyclohexadiene-1-carboxylate + Pyruvate + Thiamine diphosphate  (cytosol)
   Genes: WP_004570359.1

17. O-succinylbenzoate-CoA synthase, EC 4.2.1.113
   2-Succinyl-6-hydroxy-2,4-cyclohexadiene-1-carboxylate => H2O + O-Succinylbenzoate  (cytosol)
   Genes: WP_004568677.1

18. O-succinylbenzoate-CoA ligase, EC 6.2.1.26
   ATP + CoA + O-Succinylbenzoate => AMP + Diphosphate + O-Succinylbenzoyl-CoA  (cytosol)
   Genes: WP_004568675.1

19. Naphthoate synthase, EC 4.1.3.36
   O-Succinylbenzoyl-CoA => CoA + 1,4-Dihydroxy-2-naphthoate  (cytosol)
   Genes: WP_004570361.1

20. 1,4-dihydroxy-2-naphthoate octaprenyltransferase
   1,4-Dihydroxy-2-naphthoate + All-trans-Octaprenyl diphosphate => 2-Demethylmenaquinone 8 + CO2 + H+ + Diphosphate  (cytosol)
   Genes: WP_004568679.1

21. S-adenosylmethione:2-demethylmenaquinone methyltransferase
   2-Demethylmenaquinone 8 + S-Adenosyl-L-methionine => S-Adenosyl-L-homocysteine + H+ + Menaquinone 8  (cytosol)
   Genes: WP_004569792.1

22. 1,4-dihydroxy-2-naphthoate octaprenyltransferase, EC 2.5.1.74
   1,4-Dihydroxy-2-naphthoate + H+ + All-trans-Octaprenyl diphosphate => 2-Demethylmenaquinol 8 + CO2 + Diphosphate  (cytosol)
   Genes: WP_004568679.1

23. S-adenosylmethione:2-demthylmenaquinole methyltransferase (menaquinone 8), EC 2.1.1.163
   2-Demethylmenaquinol 8 + S-Adenosyl-L-methionine => S-Adenosyl-L-homocysteine + H+ + Menaquinol 8  (cytosol)
   Genes: WP_004568856.1 or WP_004569769.1 or WP_004569792.1

24. Acidphosphatase, EC 3.1.3.2
   2 H2O + Thiamine diphosphate => H+ + 2 Phosphate + Thiamin  (cytosol)

25. ISC Cysteine desulfuration
   L-Cysteine + IscS sulfur acceptor protein => L-Alanine + IscS with bound sulfur  (cytosol)
   Genes: WP_004571159.1

26. 4-amino-2-methyl-5-phosphomethylpyrimidine synthetase
   5-amino-1-(5-phospho-D-ribosyl)imidazole + H2O => 4-Amino-2-methyl-5-phosphomethylpyrimidine + 2 Formate + 4 H+  (cytosol)
   Genes: WP_004570862.1

27. Phosphomethylpyrimidine kinase, EC 2.7.4.7
   4-Amino-2-methyl-5-phosphomethylpyrimidine + ATP => 2-Methyl-4-amino-5-hydroxymethylpyrimidine diphosphate + ADP  (cytosol)
   Genes: WP_004570247.1 or WP_004570860.1

28. 4-amino-2-methyl-5-phosphomethylpyrimidine synthetase
   5-amino-1-(5-phospho-D-ribosyl)imidazole + H2O + NAD+ => 4-Amino-2-methyl-5-phosphomethylpyrimidine + 2 Formate + 3 H+ + NADH  (cytosol)
   Genes: WP_004570862.1

29. Aspartate 1-decarboxylase, EC 4.1.1.15
   L-Aspartate + H+ => Beta-Alanine + CO2  (cytosol)
   Genes: WP_004569320.1 or WP_004570891.1

30. Pantothenate synthase, EC 6.3.2.1
   Beta-Alanine + ATP + (R)-Pantoate => AMP + H+ + (R)-Pantothenate + Diphosphate  (cytosol)
   Genes: WP_004569319.1

31. Pantothenate kinase, EC 2.7.1.33
   ATP + (R)-Pantothenate => D-4'-Phosphopantothenate + ADP + H+  (cytosol)
   Genes: WP_004568962.1 or WP_004569971.1

32. Phosphopantothenate-cysteine ligase, EC 6.3.2.5
   D-4'-Phosphopantothenate + CTP + L-Cysteine => N-((R)-4-Phosphopantothenoyl)-L-cysteine + CMP + H+ + Diphosphate  (cytosol)
   Genes: WP_004571117.1

33. Phosphopantothenoylcysteine decarboxylase, EC 4.1.1.36
   N-((R)-4-Phosphopantothenoyl)-L-cysteine + H+ => CO2 + Pantetheine 4'-phosphate  (cytosol)
   Genes: WP_004571117.1

34. Pantetheine-phosphate adenylyltransferase, EC 2.7.7.3
   ATP + H+ + Pantetheine 4'-phosphate => Dephospho-CoA + Diphosphate  (cytosol)
   Genes: WP_004570087.1

35. Dephospho-CoA kinase, EC 2.7.1.24
   ATP + Dephospho-CoA => ADP + CoA + H+  (cytosol)
   Genes: WP_004570483.1

36. L-aspartate oxidase, EC 1.5.99
   L-Aspartate + Fumarate => H+ + Iminoaspartate + Succinate  (cytosol)

37. Quinolinate synthase, EC 2.5.1.72
   Dihydroxyacetone phosphate + Iminoaspartate => 2 H2O + Phosphate + Quinolinate  (cytosol)

38. Nicotinate-nucleotide diphosphorylase (carboxylating), EC 2.4.2.19
   2 H+ + 5-Phospho-alpha-D-ribose 1-diphosphate + Quinolinate => CO2 + Nicotinate D-ribonucleotide + Diphosphate  (cytosol)
   Genes: WP_004571070.1

39. Chorismate pyruvate lyase, EC 4.1.3.40
   Chorismate => 4-Hydroxybenzoate + Pyruvate  (cytosol)
   Genes: WP_004568814.1

40. 3,4-Dihydroxy-2-butanone-4-phosphate synthase, EC 4.1.99.12
   D-Ribulose 5-phosphate => 3,4-dihydroxy-2-butanone 4-phosphate + Formate + H+  (cytosol)
   Genes: WP_004570737.1

41. Riboflavin synthase, EC 2.5.1.78
   4-(1-D-Ribitylamino)-5-aminouracil + 3,4-dihydroxy-2-butanone 4-phosphate => 6,7-Dimethyl-8-(1-D-ribityl)lumazine + 2 H2O + Phosphate  (cytosol)
   Genes: WP_004569556.1 or WP_004570994.1 or (WP_004569556.1 and WP_004570994.1)

42. Riboflavin synthase, EC 2.5.1.9
   2 6,7-Dimethyl-8-(1-D-ribityl)lumazine => 4-(1-D-Ribitylamino)-5-aminouracil + Riboflavin  (cytosol)
   Genes: WP_004570994.1 or (WP_004569556.1 and WP_004570994.1)

43. Flavin reductase, EC 1.5.1.41
   H+ + NADPH + Riboflavin => NADP+ + Reduced riboflavin  (cytosol)
   Genes: WP_004570146.1

44. Riboflavin kinase, EC 2.7.1.26
   ATP + Riboflavin => ADP + FMN + H+  (cytosol)
   Genes: WP_004569439.1

45. FMN adenylyltransferase, EC 2.7.7.2
   ATP + FMN + H+ => FAD + Diphosphate  (cytosol)
   Genes: WP_004569439.1

46. FMN reductase, EC 1.5.1.42
   FMN + H+ + NADH => Reduced FMN + NAD+  (cytosol)
   Genes: WP_004570580.1

47. Erythrose 4-phosphate dehydrogenase, EC 1.2.1.72
   D-Erythrose 4-phosphate + H2O + NAD+ <=> 4-Phospho-D-erythronate + 2 H+ + NADH  (cytosol)
   Genes: WP_004568689.1

48. Erythronate 4-phosphate (4per) dehydrogenase, EC 1.1.1.290
   4-Phospho-D-erythronate + NAD+ <=> H+ + NADH + 2-Oxo-3-hydroxy-4-phosphobutanoate  (cytosol)
   Genes: WP_004569424.1

49. O-Phospho-4-hydroxy-L-threonine:2-oxoglutarate aminotransferase, EC 2.6.1.52
   L-Glutamate + 2-Oxo-3-hydroxy-4-phosphobutanoate <=> 2-Oxoglutarate + O-Phospho-4-hydroxy-L-threonine  (cytosol)

50. 4-Hydroxy-L-threonine synthase, EC 4.2.3.1
   H2O + O-Phospho-4-hydroxy-L-threonine => 4-Hydroxy-L-threonine + Phosphate  (cytosol)
   Genes: WP_004569714.1

51. 4-Hydroxy-L-threonine kinase, EC 2.7.1
   4-Hydroxy-L-threonine + ATP => ADP + H+ + O-Phospho-4-hydroxy-L-threonine  (cytosol)

52. FAD reductase, EC 1.5.1.45
   FAD + H+ + NADH => FADH2 + NAD+  (cytosol)
   Genes: WP_004570250.1

53. GDP diphosphokinase, EC 2.7.6.5
   ATP + GDP => AMP + H+ + Guanosine 3',5'-bis(diphosphate)  (cytosol)
   Genes: WP_004570544.1

54. Guanosine-3',5'-bis(diphosphate) 3'-diphosphatase, EC 3.1.7.2
   H2O + Guanosine 3',5'-bis(diphosphate) => GDP + Diphosphate  (cytosol)
   Genes: WP_004570341.1

55. Glutathione oxidoreductase, EC 1.8.1.7
   Oxidized glutathione + H+ + NADPH <=> 2 Reduced glutathione + NADP+  (cytosol)

56. Glutathione hydralase (periplasmic), EC 3.4.19, 3.4.19.13
   Reduced glutathione + H2O => Cys-Gly + L-Glutamate  (periplasm)
   Genes: WP_004570326.1

57. GTP cyclohydrolase I, EC 3.5.4.16
   GTP + H2O => 2-Amino-4-hydroxy-6-(erythro-1,2,3-trihydroxypropyl)dihydropteridine triphosphate + Formate + H+  (cytosol)
   Genes: WP_004570636.1

58. Dihydroneopterin triphosphate pyrophosphatase, EC 3.6.1.67
   2-Amino-4-hydroxy-6-(erythro-1,2,3-trihydroxypropyl)dihydropteridine triphosphate + H2O => Dihydroneopterin monophosphate + H+ + Diphosphate  (cytosol)
   Genes: WP_004570081.1 or WP_004570939.1

59. Dihydroneopterin monophosphate dephosphorylase, EC 3.6.1.-
   Dihydroneopterin monophosphate + H2O => Dihydroneopterin + Phosphate  (cytosol)
   Genes: WP_004569099.1 or WP_004570939.1

60. Dihydroneopterin aldolase reversible, EC 4.1.2.25
   Dihydroneopterin <=> 6-hydroxymethyl dihydropterin + Glycolaldehyde  (cytosol)
   Genes: WP_004569612.1 or WP_004570357.1

61. 6-hydroxymethyl-dihydropterin pyrophosphokinase, EC 2.7.6.3
   6-hydroxymethyl dihydropterin + ATP => 6-hydroxymethyl-dihydropterin pyrophosphate + AMP + H+  (cytosol)

62. GTP cyclohydrolase II (25drapp), EC 3.5.4.25
   GTP + 3 H2O => 2,5-Diamino-6-(ribosylamino)-4-(3H)-pyrimidinone 5'-phosphate + Formate + 2 H+ + Diphosphate  (cytosol)
   Genes: WP_004570737.1

63. Diaminohydroxyphosphoribosylaminopryrimidine deaminase (25drapp), EC 3.5.4.26
   2,5-Diamino-6-(ribosylamino)-4-(3H)-pyrimidinone 5'-phosphate + H+ + H2O => 5-Amino-6-(5'-phosphoribosylamino)uracil + Ammonium  (cytosol)
   Genes: WP_004568643.1

64. 5-amino-6-(5-phosphoribosylamino)uracil reductase, EC 1.1.1.193
   5-Amino-6-(5'-phosphoribosylamino)uracil + H+ + NADPH => 5-Amino-6-(5'-phosphoribitylamino)uracil + NADP+  (cytosol)
   Genes: WP_004568643.1 or (WP_004569556.1 and WP_004570994.1)

65. Pyrimidine phosphatase, EC 3.1.3.-
   5-Amino-6-(5'-phosphoribitylamino)uracil + H2O => 4-(1-D-Ribitylamino)-5-aminouracil + Phosphate  (cytosol)
   Genes: WP_004569556.1 and WP_004570994.1

66. GTP diphosphokinase, EC 2.7.6.5
   ATP + GTP => AMP + Guanosine 3'-diphosphate 5'-triphosphate + H+  (cytosol)
   Genes: WP_004570544.1

67. Guanosine 3'-diphosphate 5'-triphosphate 3'-diphosphatase, EC 3.1.7.2
   Guanosine 3'-diphosphate 5'-triphosphate + H2O => GTP + Diphosphate  (cytosol)
   Genes: WP_004570341.1

68. Hydroxyethylthiazole kinase, EC 2.7.1.50
   4-Methyl-5-(2-hydroxyethyl)-thiazole + ATP => 4-Methyl-5-(2-phosphoethyl)-thiazole + ADP + H+  (cytosol)
   Genes: WP_004570250.1

69. Hydroxymethylpyrimidine kinase (ATP), EC 2.7.1.49
   4-Amino-5-hydroxymethyl-2-methylpyrimidine + ATP => 4-Amino-2-methyl-5-phosphomethylpyrimidine + ADP + H+  (cytosol)
   Genes: WP_004570247.1 or WP_004570860.1

70. Isochorismate synthase, EC 5.4.4.2
   Chorismate <=> Isochorismate  (cytosol)
   Genes: WP_004570475.1

71. Isopentenyl-diphosphate D-isomerase, EC 5.3.3.2
   Isopentenyl diphosphate <=> Dimethylallyl diphosphate  (cytosol)
   Genes: WP_004570744.1 or WP_004571127.1

72. Dimethylallyltranstransferase, EC 2.5.1.1
   Dimethylallyl diphosphate + Isopentenyl diphosphate => Geranyl diphosphate + Diphosphate  (cytosol)
   Genes: WP_004568880.1 or WP_004569535.1

73. Geranyltranstransferase, EC 2.5.1.10
   Geranyl diphosphate + Isopentenyl diphosphate => Farnesyl diphosphate + Diphosphate  (cytosol)
   Genes: WP_004568880.1 or WP_004569535.1 or WP_004571045.1

74. Octaprenyl pyrophosphate synthase, EC 2.5.1.90
   Farnesyl diphosphate + 5 Isopentenyl diphosphate => All-trans-Octaprenyl diphosphate + 5 Diphosphate  (cytosol)
   Genes: WP_004568880.1

75. Undecaprenyl diphosphate synthase, EC 2.5.1, 2.5.1.31, 2.5.1.
   Farnesyl diphosphate + 8 Isopentenyl diphosphate => 8 Diphosphate + Undecaprenyl diphosphate  (cytosol)
   Genes: WP_004568981.1

76. 3-methyl-2-oxobutanoate hydroxymethyltransferase, EC 2.1.2.11
   3-Methyl-2-oxobutanoate + H2O + 5,10-Methylenetetrahydrofolate => 2-Dehydropantoate + 5,6,7,8-Tetrahydrofolate  (cytosol)
   Genes: WP_004569425.1

77. 2-dehydropantoate 2-reductase, EC 1.1.1.169
   2-Dehydropantoate + H+ + NADPH => NADP+ + (R)-Pantoate  (cytosol)
   Genes: WP_004569728.1

78. NAD diphosphatase, EC 3.6.1.9
   H2O + NAD+ => AMP + 2 H+ + NMN  (cytosol)
   Genes: WP_004568624.1

79. Nicotinamide-nucleotide adenylyltransferase, EC 2.7.7.18
   ATP + H+ + NMN => NAD+ + Diphosphate  (cytosol)
   Genes: WP_004569575.1

80. NAD kinase, EC 2.7.1.23
   ATP + NAD+ => ADP + H+ + NADP+  (cytosol)
   Genes: WP_004568979.1

81. NAD synthase (nh3), EC 6.3.1.5
   ATP + Deamino-NAD+ + Ammonium => AMP + H+ + NAD+ + Diphosphate  (cytosol)
   Genes: WP_004569156.1

82. Pyridoxal kinase, EC 2.7.1.35
   ATP + Pyridoxal => ADP + H+ + Pyridoxal 5'-phosphate  (cytosol)

83. Ribosylnicotinamide kinase, EC 2.7.1.22
   ATP + N Ribosylnicotinamide C11H15N2O5 => ADP + H+ + NMN  (cytosol)

84. Tyrosine lyase, EC 4.1.99.19
   S-Adenosyl-L-methionine + NADPH + L-Tyrosine => P-Cresol + 5'-Deoxyadenosine + Dehydroglycine + H+ + L-Methionine + NADP+  (cytosol)
   Genes: WP_004570858.1

85. 5'-deoxyadenosine nuclosidase
   5'-Deoxyadenosine + H2O => 5'-deoxyribose + Adenine  (cytosol)

86. Coproporphyrinogen oxidase (O2 required), EC 1.3.3.3
   Coproporphyrinogen III + 2 H+ + O2 => 2 CO2 + 2 H2O + Protoporphyrinogen IX  (cytosol)
   Genes: WP_004568932.1 or WP_004570035.1

87. Protoporphyrinogen oxidase (aerobic), EC 1.3.3.4
   1.5 O2 + Protoporphyrinogen IX => 3 H2O + Protoporphyrin  (cytosol)
   Genes: WP_004568646.1 or WP_004570008.1 or WP_004570026.1

88. Ferrochelatase, EC 4.99.1.1
   Fe2+ + Protoporphyrin => 2 H+ + Protoheme  (cytosol)
   Genes: WP_004570027.1

89. Glutamate-1-semialdehyde aminotransferase, EC 5.4.3.8
   L-Glutamate 1-semialdehyde <=> 5-Amino-4-oxopentanoate  (cytosol)
   Genes: WP_004570033.1 or WP_018941827.1

90. Porphobilinogen synthase, EC 4.2.1.24
   2 5-Amino-4-oxopentanoate => H+ + 2 H2O + Porphobilinogen  (cytosol)
   Genes: WP_004570032.1

91. Hydroxymethylbilane synthase, EC 4.3.1.8
   H2O + 4 Porphobilinogen => Hydroxymethylbilane + 4 Ammonium  (cytosol)
   Genes: WP_004570031.1

92. Uroporphyrinogen-III synthase, EC 4.2.1.75
   Hydroxymethylbilane => H2O + Uroporphyrinogen III  (cytosol)

93. Uroporphyrinogen methyltransferase, EC 2.1.1.107
   2 S-Adenosyl-L-methionine + Uroporphyrinogen III => 2 S-Adenosyl-L-homocysteine + Dihydrosirohydrochlorin + H+  (cytosol)
   Genes: WP_004569034.1

94. Sirohydrochlorin dehydrogenase (NAD), EC 1.3.1.76
   Dihydrosirohydrochlorin + NAD+ => H+ + NADH + Sirohydrochlorin  (cytosol)
   Genes: WP_004569034.1

95. Sirohydrochlorin ferrochelatase, EC 4.99.1.4
   Fe2+ + Sirohydrochlorin => 3 H+ + Siroheme  (cytosol)
   Genes: WP_004569034.1

96. Uroporphyrinogen decarboxylase (uroporphyrinogen III), EC 4.1.1.37
   4 H+ + Uroporphyrinogen III => 4 CO2 + Coproporphyrinogen III  (cytosol)
   Genes: WP_004570034.1

97. Glutamyl-tRNA reductase, EC 1.2.1.70
   L-Glutamyl-tRNA(Glu) + H+ + NADPH => L-Glutamate 1-semialdehyde + NADP+ + TRNA (Glu)  (cytosol)
   Genes: WP_004570030.1

98. Glutamyl-tRNA synthetase, EC 6.1.1.24
   ATP + L-Glutamate + TRNA (Glu) => AMP + L-Glutamyl-tRNA(Glu) + Diphosphate  (cytosol)
   Genes: WP_004569418.1

Subsystem: Cofactor and Prosthetic Group Biosynthesis